One subsystem of AGORA2 Bifidobacterium longum ERR2230158, a genome-scale metabolic model of Bifidobacterium longum ERR2230158, version 2.01: 4 reactions and 5 genes.

1. L-arabinitol:NADP oxidoreductase, EC 1.1.1.21
   L-arabinitol + NADP+ <=> L-arabinose + H+ + NADPH  (cytosol)
   Genes: ERR2230158.contigs.RAST.CDS.692 or ERR2230158.contigs.RAST.CDS.1950

2. L-arabinose isomerase, EC 5.3.1.4
   L-arabinose <=> L-Ribulose  (cytosol)
   Genes: ERR2230158.contigs.RAST.CDS.174

3. L-ribulose-phosphate 4-epimerase, EC 5.1.3.4
   L-Ribulose 5-phosphate <=> D-xylulose 5-phosphate(2-)  (cytosol)
   Genes: ERR2230158.contigs.RAST.CDS.173

4. xylose isomerase, EC 5.3.1.5
   aldehydo-D-xylose <=> D-xylulose  (cytosol)
   Genes: ERR2230158.contigs.RAST.CDS.1944

Genes: ERR2230158.contigs.RAST.CDS.692, ERR2230158.contigs.RAST.CDS.1950, ERR2230158.contigs.RAST.CDS.174, ERR2230158.contigs.RAST.CDS.173, ERR2230158.contigs.RAST.CDS.1944

Subsystem: Pentose and glucuronate interconversions